Pathway: O-Antigen nucleotide sugar biosynthesis - Streptomyces cyanogenus
KEGG pathway scyg00541
Organism: Streptomyces cyanogenus (Prokaryotes > Bacteria > Actinomycetota > Streptomyces)
Genes are placed on KEGG's reference pathway by orthology. The organism may not use every step.
Class: Metabolism > Glycan biosynthesis and metabolism

The O-antigen is a repetitive glycan polymer with a repeat unit of two to six sugar residues, and comprises the outermost and immunogenic domain of the lipopolysaccharide (map00540). Most of the sugar residues are derived from nucleotide sugars and the genes for their biosynthesis seem to be well conserved among Gram-negative bacterial species. They include UDP-sugars synthesized from Glc-1P via UDP-Glc or from GlcNAc-1P via UDP-GlcNAc, GDP-sugars synthesized from Fru-6P via GDP-Man, and dTDP-sugars and CDP-sugars synthesized from Glc-1P via dTDP-Glc and CDP-Glc, respectively. CMP-sugars are also synthesized from UDP-GlcNAc. The O-antigen nucleotide sugar biosynthesis genes often form gene clusters with glycosyltransferase genes and other processing genes such as for translocation and polymerization.

## GDP-D-Rha4N biosynthesis, Fru-6P => GDP-D-Rha4N (module M01006, complete in this genome)
(1) D-Fructose 6-phosphate => D-Mannose 6-phosphate. D-Mannose 6-phosphate <=> D-Fructose 6-phosphate (R00772, EC 5.3.1.8). Catalysed by mannose-6-phosphate isomerase: manA (S1361_16285).
(2) D-Mannose 6-phosphate <=> D-Mannose 1-phosphate (R01818, EC 5.4.2.8). Catalysed by mannose-1-phosphate guanylyltransferase / phosphomannomutase: hddC1 (S1361_07630).
(3) D-Mannose 1-phosphate <=> GDP-mannose. GTP + D-Mannose 1-phosphate <=> Diphosphate + GDP-mannose (R00885, EC 2.7.7.13). Catalysed by mannose-1-phosphate guanylyltransferase: hddC2 (S1361_16350); mannose-1-phosphate guanylyltransferase / phosphomannomutase: hddC1.
(4) GDP-mannose => GDP-4-dehydro-6-deoxy-D-mannose. GDP-mannose <=> GDP-4-dehydro-6-deoxy-D-mannose + H2O (R00888, EC 4.2.1.47). Catalysed by GDPmannose 4,6-dehydratase: gmd (S1361_34320).
(5) GDP-4-dehydro-6-deoxy-D-mannose => GDP-4-amino-4,6-dideoxy-alpha-D-mannose. GDP-4-amino-4,6-dideoxy-alpha-D-mannose + 2-Oxoglutarate <=> GDP-4-dehydro-6-deoxy-D-mannose + L-Glutamate (R10460, EC 2.6.1.102). Catalysed by perosamine synthetase: arnB (S1361_34295).

## ADP-LDmanHep biosynthesis, sedoheptulose-7P => ADP-LDmanHep (module M00064, partly present)
(1) Sedoheptulose 7-phosphate <=> D-glycero-beta-D-manno-Heptose 7-phosphate (R05645, EC 5.3.1.28). Catalysed by D-sedoheptulose 7-phosphate isomerase: gmhA (S1361_03755).
(2) D-glycero-beta-D-manno-Heptose 7-phosphate => D-glycero-beta-D-manno-Heptose 1,7-bisphosphate. ATP + D-glycero-beta-D-manno-Heptose 7-phosphate <=> ADP + D-glycero-beta-D-manno-Heptose 1,7-bisphosphate (R05646, EC 2.7.1.167). Catalysed by D-beta-D-heptose 7-phosphate kinase / D-beta-D-heptose 1-phosphate adenosyltransferase: hldE (S1361_03750).
(3) D-glycero-beta-D-manno-Heptose 1,7-bisphosphate => D-glycero-beta-D-manno-Heptose 1-phosphate. D-glycero-beta-D-manno-Heptose 1,7-bisphosphate + H2O <=> D-glycero-beta-D-manno-Heptose 1-phosphate + Orthophosphate (R05647, EC 3.1.3.82). Catalysed by D-glycero-D-manno-heptose 1,7-bisphosphate phosphatase: gmhB (S1361_03775).
(4) D-glycero-beta-D-manno-Heptose 1-phosphate => ADP-D-glycero-beta-D-manno-heptose. ATP + D-glycero-beta-D-manno-Heptose 1-phosphate <=> Diphosphate + ADP-D-glycero-beta-D-manno-heptose (R05644, EC 2.7.7.70). Catalysed by D-beta-D-heptose 7-phosphate kinase / D-beta-D-heptose 1-phosphate adenosyltransferase: hldE.
(5) ADP-D-glycero-beta-D-manno-heptose => ADP-L-glycero-beta-D-manno-heptose. Reaction R05176. No gene is listed for this step.

## dTDP-L-Rha biosynthesis, Glc-1P => dTDP-L-Rha (module M00793, partly present)
(1) D-Glucose 1-phosphate => dTDP-glucose. dTTP + D-Glucose 1-phosphate <=> Diphosphate + dTDP-glucose (R02328, EC 2.7.7.24). Catalysed by glucose-1-phosphate thymidylyltransferase: rmlA1 (S1361_04990), rmlA2 (S1361_29900), rmlA3 (S1361_29975), rmlA4 (S1361_37200).
(2) dTDP-glucose => dTDP-4-oxo-6-deoxy-D-glucose. dTDP-glucose <=> dTDP-4-oxo-6-deoxy-D-glucose + H2O (R06513, EC 4.2.1.46). Catalysed by dTDP-glucose 4,6-dehydratase: S1361_03790, strE1 (S1361_04995), strE3 (S1361_29905), strE4 (S1361_37205).
(3) dTDP-4-oxo-6-deoxy-D-glucose <=> dTDP-4-dehydro-beta-L-rhamnose (R06514, EC 5.1.3.13). Catalysed by dTDP-4-dehydrorhamnose 3,5-epimerase: rmlC (S1361_04720).
(4) dTDP-4-dehydro-beta-L-rhamnose => dTDP-L-rhamnose. Reaction R02777. No gene is listed for this step.

## GDP-DDmanHep biosynthesis, sedoheptulose-7P => GDP-DDmanHep (module M01028, partly present)
(1) Sedoheptulose 7-phosphate <=> D-glycero-alpha-D-manno-Heptose 7-phosphate (R09769, EC 5.3.1.28). Catalysed by D-sedoheptulose 7-phosphate isomerase: gmhA.
(2) D-glycero-alpha-D-manno-Heptose 7-phosphate => D-glycero-alpha-D-manno-Heptose 1,7-bisphosphate. Reaction R09770. No gene is listed for this step.
(3) D-glycero-alpha-D-manno-Heptose 1,7-bisphosphate => D-glycero-alpha-D-manno-Heptose 1-phosphate. D-glycero-alpha-D-manno-Heptose 1,7-bisphosphate + H2O <=> D-glycero-alpha-D-manno-Heptose 1-phosphate + Orthophosphate (R09771, EC 3.1.3.83). Catalysed by D-glycero-D-manno-heptose 1,7-bisphosphate phosphatase: gmhB.
(4) D-glycero-alpha-D-manno-Heptose 1-phosphate => GDP-D-glycero-alpha-D-manno-heptose. Reaction R09772. No gene is listed for this step.

## Further reactions
  UDP-glucose => UDP-glucuronate. UDP-glucose + H2O + 2 NAD+ <=> UDP-glucuronate + 2 NADH + 2 H+ (R00286, EC 1.1.1.22). Catalysed by UDPglucose 6-dehydrogenase: tuaD (S1361_01980), ywqF2 (S1361_16410).
  N-Acetyl-D-mannosamine 6-phosphate <=> N-Acetylneuraminate 9-phosphate. N-Acetylneuraminate 9-phosphate + Orthophosphate <=> N-Acetyl-D-mannosamine 6-phosphate + Phosphoenolpyruvate + H2O (R04435, EC 2.5.1.56). Catalysed by N-acetylneuraminate synthase: legI (S1361_24370).
  D-Glucose 1-phosphate <=> CDP-glucose. CTP + D-Glucose 1-phosphate <=> Diphosphate + CDP-glucose (R00956, EC 2.7.7.33). Catalysed by glucose-1-phosphate cytidylyltransferase: rfbF1 (S1361_04685).
  UDP-N-acetyl-alpha-D-glucosamine => UDP-N-acetyl-2-amino-2-deoxy-D-glucuronate. UDP-N-acetyl-alpha-D-glucosamine + 2 NAD+ + H2O <=> UDP-N-acetyl-2-amino-2-deoxy-D-glucuronate + 2 NADH + 2 H+ (R00421, EC 1.1.1.136). Catalysed by UDP-N-acetyl-D-glucosamine dehydrogenase: wbpA (S1361_23810).
  dTDP-4-oxo-6-deoxy-D-glucose => dTDP-4-amino-4,6-dideoxy-D-galactose. dTDP-4-amino-4,6-dideoxy-D-galactose + 2-Oxoglutarate <=> dTDP-4-oxo-6-deoxy-D-glucose + L-Glutamate (R04438, EC 2.6.1.59). Catalysed by dTDP-4-amino-4,6-dideoxygalactose transaminase: rffA (S1361_05010).
  N-Acetyl-D-mannosamine => N-Acetylneuraminate. N-Acetylneuraminate + Orthophosphate <=> N-Acetyl-D-mannosamine + Phosphoenolpyruvate + H2O (R01804, EC 2.5.1.56). Catalysed by N-acetylneuraminate synthase: legI.
  D-Glucose 1-phosphate <=> UDP-glucose. UTP + D-Glucose 1-phosphate <=> Diphosphate + UDP-glucose (R00289, EC 2.7.7.9). Catalysed by UTP--glucose-1-phosphate uridylyltransferase: gtaB (S1361_17105).
  N-Acetyl-alpha-D-glucosamine 1-phosphate => UDP-N-acetyl-alpha-D-glucosamine. UTP + N-Acetyl-alpha-D-glucosamine 1-phosphate <=> Diphosphate + UDP-N-acetyl-alpha-D-glucosamine (R00416, EC 2.7.7.23). Catalysed by bifunctional UDP-N-acetylglucosamine pyrophosphorylase / glucosamine-1-phosphate N-acetyltransferase: glmU (S1361_16800).

## Compounds on the reference map, across all species
UDP-glucose; UDP-N-acetyl-alpha-D-glucosamine; UDP-alpha-D-galactose; D-Fructose 6-phosphate; GDP-mannose; D-Glucose 1-phosphate; CMP-N-acetylneuraminate; UDP-glucuronate; UDP-N-acetyl-D-galactosamine; N-Acetylneuraminate; D-Mannose 6-phosphate; GDP-L-fucose; CDP-glucose; UDP-D-galacturonate; D-Mannose 1-phosphate; N-Acetyl-D-mannosamine; dTDP-4-dehydro-beta-L-rhamnose; dTDP-glucose; UDP-N-acetyl-D-mannosamine; CDP-4-dehydro-6-deoxy-D-glucose; GDP-4-dehydro-6-deoxy-D-mannose; CDP-abequose; UDP-L-iduronate; GDP-6-deoxy-D-talose; GDP-6-deoxy-D-mannose; dTDP-6-deoxy-beta-L-talose; dTDP-L-rhamnose; CDP-3,6-dideoxy-D-glucose; CDP-3,6-dideoxy-D-mannose; UDP-alpha-D-galactofuranose; dTDP-4-amino-4,6-dideoxy-D-glucose; CDP-4-dehydro-3,6-dideoxy-D-glucose; dTDP-4-amino-4,6-dideoxy-D-galactose; N-Acetyl-alpha-D-glucosamine 1-phosphate; UDP-N-acetyl-2-amino-2-deoxy-D-glucuronate; UDP-2-acetamido-4-dehydro-2,6-dideoxyglucose; UDP-2-acetamido-4-amino-2,4,6-trideoxy-alpha-D-glucose; dTDP-4-acetamido-4,6-dideoxy-D-glucose; UDP-N-acetyl-D-mannosaminouronate; dTDP-D-fucose; dTDP-4-oxo-6-deoxy-D-glucose; dTDP-3-oxo-6-deoxy-D-glucose; dTDP-3-amino-3,6-dideoxy-D-glucose; UDP-N-acetyl-D-galactosaminuronic acid; CDP-4-dehydro-3,6-dideoxy-D-glucose epimer; CDP-ascarylose; UDP-2,3-diacetamido-2,3-dideoxy-alpha-D-glucuronate; UDP-2,3-diacetamido-2,3-dideoxy-alpha-D-mannuronate; UDP-2-acetamido-2,6-dideoxy-beta-L-arabino-hexos-4-ulose; dTDP-3-amino-3,6-dideoxy-alpha-D-galactopyranose; dTDP-3-dehydro-6-deoxy-alpha-D-galactopyranose; UDP-4-amino-4,6-dideoxy-N-acetyl-beta-L-altrosamine; UDP-2,4-bis(acetamido)-2,4,6-trideoxy-beta-L-altropyranose; 2,4-Bis(acetamido)-2,4,6-trideoxy-beta-L-altropyranose; Pseudaminic acid; CMP-pseudaminic acid; dTDP-3-acetamido-3,6-dideoxy-alpha-D-galactopyranose; UDP-2-acetamido-3-amino-2,3-dideoxy-alpha-D-glucuronate; UDP-2-acetamido-2-deoxy-alpha-D-ribo-hex-3-uluronate; dTDP-4-acetamido-4,6-dideoxy-alpha-D-galactose; GDP-4-dehydro-3,6-dideoxy-alpha-D-mannose; GDP-beta-L-colitose; GDP-4-amino-4,6-dideoxy-alpha-D-mannose; GDP-4-acetamido-4,6-dideoxy-alpha-D-mannose; dTDP-alpha-D-fucofuranose; UDP-2-acetamido-2,6-dideoxy-beta-L-talose; UDP-2-acetamido-2,6-dideoxy-beta-L-lyxo-4-hexulose; UDP-N-acetyl-beta-L-fucosamine; UDP-2-acetamido-2-deoxy-alpha-D-galacturonamide; UDP-2,3-dideoxy-2-acetamido-3-acetamidino-alpha-D-mannuronic acid; UDP-2-acetamido-4-(D-alanylamino)-2,4,6-trideoxy-alpha-D-glucopyranose; UDP-2-acetamido-4-(D-alanylamino)-2,4,6-trideoxy-alpha-D-mannopyranose; 2-Acetamido-4-(D-alanylamino)-2,4,6-trideoxy-D-mannopyranose; 5-N-Acetyl-7-N-(D-alanyl)-legionaminic acid; CMP-5-N-acetyl-7-N-(D-alanyl)-legionaminic acid; UDP-2,4-diacetamido-2,4,6-trideoxy-beta-L-idose; UDP-2,4-diacetamido-2,4,6-trideoxy-beta-L-gulose; 2,4-Diacetamido-2,4,6-trideoxy-beta-L-gulose; 5,7-Diacetamido-3,5,7,9-tetradeoxy-L-glycero-D-galacto-non-2-ulosonic acid; CMP-5,7-diacetamido-3,5,7,9-tetradeoxy-L-glycero-D-galacto-non-2-ulosonic acid; dTDP-3-acetamido-3,6-dideoxy-alpha-D-glucose; UDP-2-acetamido-2,6-dideoxy-beta-L-mannose; UDP-2-acetamido-2,6-dideoxy-beta-L-glucose; UDP-2-acetamido-2,6-dideoxy-alpha-D-galactose; UDP-2-acetamido-2,6-dideoxy-alpha-D-glucose; UDP-2,6-dideoxy-2-acetamidino-beta-L-galactose; UDP-4-amino-4,6-dideoxy-N-acetyl-beta-L-idosamine; GDP-N-formyl-alpha-D-perosamine; UDP-2-acetamido-4-amino-2,4,6-trideoxy-D-galactose; UDP-2-acetamido-2-deoxy-L-altruronic acid

## Modules complete in this genome
  GDP-D-Rha4N biosynthesis, Fru-6P => GDP-D-Rha4N (M01006)

## Related pathways
  Amino sugar and nucleotide sugar metabolism
